Thiamine diphosphate biosynthesis in Flavobacterium phragmitis

Class: Cofactor biosynthesis. Proteins placed by automatic annotation (unreviewed entries).

Sub-pathway: thiamine phosphate from 4-amino-2-methyl-5-diphosphomethylpyrimidine and 4-methyl-5-(2-phosphoethyl)-thiazole
Step 1 of 1: thiamine phosphate synthase (EC 2.5.1.3). Genes: thiE (SAMN05216297_10651, A0A1I1QTB9)
  4-methyl-5-(2-phosphooxyethyl)-thiazole + 4-amino-2-methyl-5-(diphosphooxymethyl)pyrimidine + H(+) = thiamine phosphate + diphosphate [RHEA:22328]
  2-(2-carboxy-4-methylthiazol-5-yl)ethyl phosphate + 4-amino-2-methyl-5-(diphosphooxymethyl)pyrimidine + 2 H(+) = thiamine phosphate + CO2 + diphosphate [RHEA:47848]
  2-[(2R,5Z)-2-carboxy-4-methylthiazol-5(2H)-ylidene]ethyl phosphate + 4-amino-2-methyl-5-(diphosphooxymethyl)pyrimidine + 2 H(+) = thiamine phosphate + CO2 + diphosphate [RHEA:47844]

Sub-pathway: thiamine diphosphate from thiamine phosphate
Step 1 of 1: thiamine-phosphate kinase (EC 2.7.4.16). Genes: thiL (SAMN05216297_10714, A0A1I1RUI3)
  thiamine phosphate + ATP = thiamine diphosphate + ADP [RHEA:15913]

Not placed at a step:
Member: phosphomethylpyrimidine synthase (EC 4.1.99.17). Genes: thiC (SAMN05216297_10648, A0A1I1R4Q3)
  5-amino-1-(5-phospho-beta-D-ribosyl)imidazole + S-adenosyl-L-methionine = 4-amino-2-methyl-5-(phosphooxymethyl)pyrimidine + CO + 5'-deoxyadenosine + formate + L-methionine + 3 H(+) [RHEA:24840]
Member: thiazole synthase (EC 2.8.1.10). Genes: thiG (SAMN05216297_10652, A0A1I1QTI7)
  [ThiS sulfur-carrier protein]-C-terminal-Gly-aminoethanethioate + 2-iminoacetate + 1-deoxy-D-xylulose 5-phosphate = [ThiS sulfur-carrier protein]-C-terminal Gly-Gly + 2-[(2R,5Z)-2-carboxy-4-methylthiazol-5(2H)-ylidene]ethyl phosphate + 2 H2O + H(+) [RHEA:26297]
